A KEGG organism pathway
Organism: Leishmania panamensis (Eukaryotes > Protists > Euglenozoa > Kinetoplasts)
Derived from the reference map by orthology, which does not show that the pathway is active here.
Only part of this genome's gene assignments is listed here.

Interactions and regulation (reference wiring, genes placed by orthology):
- Key: -> activation, -| inhibition, => induced expression, =| repressed expression, --- binding, -+- dissociation, ..> indirect effect, -/- lost interaction, ... state change.
- LPMP_130220 [RAB5C] --- LPMP_241990 [PIK3C3]
- LPMP_180890 [RAB7A] --- LPMP_010810 [TUBB]

Genes:
- LPMP_241990: phosphatidylinositol 3-kinase, putative [K00914; EC 2.7.1.137]
- LPMP_203390: vacuolar ATP synthase catalytic subunit A, putative [K02145; EC 7.1.2.2]
- LPMP_230370: (H+)-ATPase G subunit, putative [K02152]
- LPMP_320980: vacuolar proton-ATPase-like protein, putative [K02154]
- LPMP_281240: vacuolar type h+ ATPase subunit, putative [K02155]
- LPMP_010810: beta tubulin-like protein [K07375]
- LPMP_130220: small Rab GTP binding protein, putative [K07889]
- LPMP_180890: rab7 GTP binding protein, putative [K07897; EC 3.6.5.2]
- LPMP_312430: calreticulin, putative [K08057]
- LPMP_281870: protein kinase, putative [K08333; EC 2.7.11.1]
- ATG8B.1 (LPMP_190790): GABA(A) receptor-associated protein [K08341]
- ATG8 (LPMP_191510): GABA(A) receptor-associated protein [K08341]
- ATG4.1 (LPMP_324020): cysteine protease ATG4 [K08342; EC 3.4.22.-]
- LPMP_190380: Qc-SNARE protein, putative [K08517]
- LPMP_190830: dynein light chain, putative [K10418]
- LPMP_282260: Dynein light chain LC6, flagellar outer arm, putative [K10418]
- LPMP_181010: dynein light chain 2B, cytoplasmic, putative [K10419]
- LPMP_181070: vacuolar protein sorting complex subunit, putative [K20180]

The pathway described above: Phagosome - Leishmania panamensis
KEGG pathway lpan04145
Class: Cellular Processes > Transport and catabolism

Phagocytosis is the process of taking in relatively large particles by a cell, and is a central mechanism in the tissue remodeling, inflammation, and defense against infectious agents. A phagosome is formed when the specific receptors on the phagocyte surface recognize ligands on the particle surface. After formation, nascent phagosomes progressively acquire digestive characteristics. This maturation of phagosomes involves regulated interaction with the other membrane organelles, including recycling endosomes, late endosomes and lysosomes. The fusion of phagosomes and lysosomes releases toxic products that kill most bacteria and degrade them into fragments. However, some bacteria have strategies to escape the bactericidal mechanisms associated with phagocytosis and survive within host phagocytes.
